L-homocysteine biosynthesis in Halocynthiibacter styelae

Class: Amino-acid biosynthesis. Proteins placed by automatic annotation (unreviewed entries).

Sub-pathway: L-homocysteine from S-adenosyl-L-homocysteine
Step 1 of 1: adenosylhomocysteinase (EC 3.13.2.1). Genes: ahcY (H1D41_18210, A0A8J7IEE7)
  S-adenosyl-L-homocysteine + H2O = L-homocysteine + adenosine [RHEA:21708]
